Organism: Cedecea neteri. Proteins placed by automatic annotation (unreviewed entries).

Sub-pathway: L-glutamate and succinate from L-arginine
Step 1 of 5: arginine N-succinyltransferase (EC 2.3.1.109). Genes: astA (JT31_03720, A0A089RAX9)
  succinyl-CoA + L-arginine = N(2)-succinyl-L-arginine + CoA + H(+) [RHEA:15185]
Step 2 of 5: N-succinylarginine dihydrolase (EC 3.5.3.23). Genes: astB (JT31_03710, A0A089PUR1)
  N(2)-succinyl-L-arginine + 2 H2O + 2 H(+) = N(2)-succinyl-L-ornithine + 2 NH4(+) + CO2 [RHEA:19533]
Step 4 of 5: succinylglutamate-semialdehyde dehydrogenase (EC 1.2.1.71). Genes: astD (JT31_03715, A0A089PZR0)
  N-succinyl-L-glutamate 5-semialdehyde + NAD(+) + H2O = N-succinyl-L-glutamate + NADH + 2 H(+) [RHEA:10812]
Step 5 of 5: succinylglutamate desuccinylase (EC 3.5.1.96). Genes: astE (JT31_03705, A0A089PTQ2)
  N-succinyl-L-glutamate + H2O = L-glutamate + succinate [RHEA:15169]

Pathway: L-arginine degradation via AST pathway (amino-acid degradation) in Cedecea neteri.
